# Solute transport > carrier-mediated transport > TOC superfamily > transport protein (NiCoT)

Organism: Dioscorea dumetorum
Source: MapMan bin assignment (PLAZA 5.0)

Genes assigned to this bin (2):
- DDU086G0001
- DDU421G0146

Identifier: 24.2.6.3
Parent bin: Solute transport > carrier-mediated transport > TOC superfamily
